Organism: Paraburkholderia diazotrophica. Proteins placed by automatic annotation (unreviewed entries).

Sub-pathway: glycolate from 2-phosphoglycolate
Step 1 of 1: phosphoglycolate phosphatase (EC 3.1.3.18). Genes: SAMN05192539_101059 (A0A1H6YIG0), SAMN05192539_105431 (A0A1H7EE21)
  2-phosphoglycolate + H2O = glycolate + phosphate [RHEA:14369]

Pathway: glycolate biosynthesis (organic acid metabolism) in Paraburkholderia diazotrophica.
